One subsystem of EMBL GEMs Pseudopedobacter saltans DSM 12145, a genome-scale metabolic model of Pseudopedobacter saltans DSM 12145: 94 reactions and 33 genes.
The model file names no subsystems; reactions are grouped by the subsystem or pathway that their identifiers have in BiGG, VMH, KEGG or MetaCyc, so a group may be only a fragment of its pathway.

1. 1,2 diacylglycerol transport via flipping (periplasm to cytoplasm, n-C12:0)
   1,2-Diacyl-sn-glycerol (didodecanoyl, n-C12:0) [periplasm] -> 1,2-Diacyl-sn-glycerol (didodecanoyl, n-C12:0) [cytosol]

2. 1,2 diacylglycerol transport via flipping (periplasm to cytoplasm, n-C14:0)
   1,2-Diacyl-sn-glycerol (ditetradecanoyl, n-C14:0) [periplasm] -> 1,2-Diacyl-sn-glycerol (ditetradecanoyl, n-C14:0) [cytosol]

3. 1,2 diacylglycerol transport via flipping (periplasm to cytoplasm, n-C14:1)
   1,2-Diacyl-sn-glycerol (ditetradec-7-enoyl, n-C14:1) [periplasm] -> 1,2-Diacyl-sn-glycerol (ditetradec-7-enoyl, n-C14:1) [cytosol]

4. 1,2 diacylglycerol transport via flipping (periplasm to cytoplasm, n-C16:1)
   1,2-Diacyl-sn-glycerol (dihexadec-9-enoyl, n-C16:1) [periplasm] -> 1,2-Diacyl-sn-glycerol (dihexadec-9-enoyl, n-C16:1) [cytosol]

5. 1,2 diacylglycerol transport via flipping (periplasm to cytoplasm, n-C18:0)
   1,2-Diacyl-sn-glycerol (dioctadecanoyl, n-C18:0) [periplasm] -> 1,2-Diacyl-sn-glycerol (dioctadecanoyl, n-C18:0) [cytosol]

6. 1,2 diacylglycerol transport via flipping (periplasm to cytoplasm, n-C18:1)
   1,2-Diacyl-sn-glycerol (dioctadec-11-enoyl, n-C18:1) [periplasm] -> 1,2-Diacyl-sn-glycerol (dioctadec-11-enoyl, n-C18:1) [cytosol]

7. 2-Acyl-sn-glycero-3-phosphoethanolamine (n-C14:1) transporter via facilitated diffusion (periplasm)
   2-Acyl-sn-glycero-3-phosphoethanolamine (n-C14:1) [periplasm] -> 2-Acyl-sn-glycero-3-phosphoethanolamine (n-C14:1) [cytosol]

8. 2-Acyl-sn-glycero-3-phosphoglycerol (n-C14:0) transporter via facilitated diffusion (periplasm)
   2-Acyl-sn-glycero-3-phosphoglycerol (n-C14:0) [periplasm] -> 2-Acyl-sn-glycero-3-phosphoglycerol (n-C14:0) [cytosol]

9. 2-Acyl-sn-glycero-3-phosphoglycerol (n-C14:1) transporter via facilitated diffusion (periplasm)
   2-Acyl-sn-glycero-3-phosphoglycerol (n-C14:1) [periplasm] -> 2-Acyl-sn-glycero-3-phosphoglycerol (n-C14:1) [cytosol]

10. 2-Acyl-sn-glycero-3-phosphoglycerol (n-C16:1) transporter via facilitated diffusion (periplasm)
   2-Acyl-sn-glycero-3-phosphoglycerol (n-C16:1) [periplasm] -> 2-Acyl-sn-glycero-3-phosphoglycerol (n-C16:1) [cytosol]

11. 2-Acyl-sn-glycero-3-phosphoglycerol (n-C18:1) transporter via facilitated diffusion (periplasm)
   2-Acyl-sn-glycero-3-phosphoglycerol (n-C18:1) [periplasm] -> 2-Acyl-sn-glycero-3-phosphoglycerol (n-C18:1) [cytosol]

12. 2DHGLCNkt tpp
   H+ [periplasm] + 2-Dehydro-D-gluconate [periplasm] -> H+ [cytosol] + 2-Dehydro-D-gluconate [cytosol]

13. 4 hydroxyphenylacetate transport in via proton symport periplasm
   H+ [periplasm] + 4-Hydroxyphenylacetate [periplasm] -> H+ [cytosol] + 4-Hydroxyphenylacetate [cytosol]

14. Acetate reversible transport via proton symport (periplasm)
   Acetate [periplasm] + H+ [periplasm] <-> Acetate [cytosol] + H+ [cytosol]
   Genes: WP_013632971.1

15. Na+/Acetate symport (periplasm)
   Acetate [periplasm] + Sodium [periplasm] <-> Acetate [cytosol] + Sodium [cytosol]
   Genes: WP_013631763.1

16. 2-oxoglutarate reversible transport via symport (periplasm)
   2-Oxoglutarate [periplasm] + H+ [periplasm] <-> 2-Oxoglutarate [cytosol] + H+ [cytosol]
   Genes: WP_013631357.1

17. Aerobactin transport via ABC system (periplasm)
   ATP [cytosol] + H2O [cytosol] + Aerobactin [periplasm] -> ADP [cytosol] + Aerobactin [cytosol] + H+ [cytosol] + Phosphate [cytosol]

18. Arsenite transporter via sodium antiport (periplasm)
   Arsenite [cytosol] + Sodium [periplasm] -> Sodium [cytosol] + Arsenite [periplasm]
   Genes: WP_013632935.1

19. Aspartate transport via proton symport (2 H) (periplasm)
   L-Aspartate [periplasm] + 2 H+ [periplasm] -> L-Aspartate [cytosol] + 2 H+ [cytosol]
   Genes: WP_013632971.1

20. L-aspartate transport in via proton symport (periplasm)
   L-Aspartate [periplasm] + H+ [periplasm] -> L-Aspartate [cytosol] + H+ [cytosol]
   Genes: WP_013632299.1

21. Benzoate transport in via proton symport (periplasm)
   H+ [periplasm] + Benzoate [periplasm] -> H+ [cytosol] + Benzoate [cytosol]
   Genes: WP_013632971.1

22. CO2 transporter via diffusion (periplasm)
   CO2 [periplasm] <-> CO2 [cytosol]
   Genes: none (spontaneous)

23. L-carnitine transport via ABC system (periplasm)
   ATP [cytosol] + H2O [cytosol] + L-Carnitine [periplasm] -> ADP [cytosol] + L-Carnitine [cytosol] + H+ [cytosol] + Phosphate [cytosol]

24. L-carnitine outward transport (H+ antiport)
   L-Carnitine [periplasm] + H+ [periplasm] <-> L-Carnitine [cytosol] + H+ [cytosol]
   Genes: WP_013631357.1

25. D-carnitine outward transport (H+ antiport)
   D-Carnitine [periplasm] + H+ [periplasm] <-> D-Carnitine [cytosol] + H+ [cytosol]
   Genes: WP_013631357.1

26. Crotonobetaine transport via ABC system (periplasm)
   ATP [cytosol] + H2O [cytosol] + Crotonobetaine [periplasm] -> ADP [cytosol] + Crotonobetaine [cytosol] + H+ [cytosol] + Phosphate [cytosol]

27. Cronobetaine outward transport (H+ antiport)
   Crotonobetaine [periplasm] + H+ [periplasm] <-> Crotonobetaine [cytosol] + H+ [cytosol]
   Genes: WP_013631357.1

28. L-cysteine export via facilitated transport
   L-Cysteine [cytosol] -> L-Cysteine [periplasm]
   Genes: WP_013631736.1

29. D-alanine transport in via proton symport (periplasm)
   D-Alanine [periplasm] + H+ [periplasm] -> D-Alanine [cytosol] + H+ [cytosol]

30. D-arabinose transport via proton antiport (periplasm)
   H+ [periplasm] + D Arabinose [cytosol] -> H+ [cytosol] + D Arabinose [periplasm]
   Genes: WP_013634774.1 or WP_041537354.1

31. Enterochelin transport (secretion)
   Enterochelin [cytosol] + H+ [periplasm] -> H+ [cytosol] + Enterochelin [periplasm]

32. L-fucose transport via proton symport (periplasm)
   L-Fucose [periplasm] + H+ [periplasm] <-> L-Fucose [cytosol] + H+ [cytosol]
   Genes: WP_013631382.1

33. Fumarate transport via proton symport (2 H) (periplasm)
   Fumarate [periplasm] + 2 H+ [periplasm] -> Fumarate [cytosol] + 2 H+ [cytosol]
   Genes: WP_013632971.1

34. Sn-glycerol-3-phosphoglycerol transport via ABC system (periplasm)
   ATP [cytosol] + H2O [cytosol] + Glycerophosphoglycerol [periplasm] -> ADP [cytosol] + Glycerophosphoglycerol [cytosol] + H+ [cytosol] + Phosphate [cytosol]

35. D-galactose transport via ABC system (periplasm), EC 3.6.3.17
   ATP [cytosol] + H2O [cytosol] + D-Galactose [periplasm] -> ADP [cytosol] + D-Galactose [cytosol] + H+ [cytosol] + Phosphate [cytosol]

36. D-galacturonate transport via proton symport, reversible (periplasm)
   D-Galacturonate [periplasm] + H+ [periplasm] <-> D-Galacturonate [cytosol] + H+ [cytosol]
   Genes: WP_013631824.1 or WP_013633241.1

37. D-gluconate transport via proton symport, reversible (periplasm)
   D-Gluconate [periplasm] + H+ [periplasm] <-> D-Gluconate [cytosol] + H+ [cytosol]
   Genes: WP_013634822.1

38. D-glucuronate transport via proton symport, reversible (periplasm)
   D-Glucuronate [periplasm] + H+ [periplasm] <-> D-Glucuronate [cytosol] + H+ [cytosol]
   Genes: WP_013631824.1 or WP_013633241.1

39. L-glutamate transport via proton symport, reversible (periplasm)
   L-Glutamate [periplasm] + H+ [periplasm] <-> L-Glutamate [cytosol] + H+ [cytosol]
   Genes: WP_013632299.1

40. Glycine betaine transport via proton symport (periplasm)
   Glycine betaine [periplasm] + H+ [periplasm] -> Glycine betaine [cytosol] + H+ [cytosol]
   Genes: WP_013631357.1

41. Glycerol-3-phosphate : phosphate antiporter (periplasm)
   Phosphate [cytosol] + Glycerol 3-phosphate [periplasm] -> Glycerol 3-phosphate [cytosol] + Phosphate [periplasm]
   Genes: WP_013633913.1

42. Glycolate transport via proton symport, reversible (periplasm)
   Glycolate [periplasm] + H+ [periplasm] <-> Glycolate [cytosol] + H+ [cytosol]

43. Glycolate transport via sodium symport (periplasm)
   Glycolate [periplasm] + Sodium [periplasm] -> Glycolate [cytosol] + Sodium [cytosol]
   Genes: WP_013631763.1

44. Glycerol transport via channel (periplasm)
   Glycerol [cytosol] <-> Glycerol [periplasm]
   Genes: none (spontaneous)

45. H2O transport via diffusion (periplasm)
   H2O [periplasm] <-> H2O [cytosol]
   Genes: WP_013633670.1 (can also be spontaneous)

46. Hydrogen transport diffusion (periplasm)
   H2 [periplasm] <-> H2 [cytosol]
   Genes: none (spontaneous)

47. L-idonate transport via proton symport, reversible (periplasm), EC 3.6.3
   H+ [periplasm] + L-Idonate [periplasm] <-> H+ [cytosol] + L-Idonate [cytosol]
   Genes: WP_013634822.1

48. Na+/myo-inositol symporter (periplasm)
   Myo-Inositol [periplasm] + Sodium [periplasm] -> Myo-Inositol [cytosol] + Sodium [cytosol]
   Genes: WP_013634360.1

49. KDO(2)-lipid IV A transport via ABC system (periplasm)
   ATP [cytosol] + H2O [cytosol] + KDO(2)-lipid IV(A) [cytosol] -> ADP [cytosol] + H+ [cytosol] + Phosphate [cytosol] + KDO(2)-lipid IV(A) [periplasm]
   Genes: WP_013633516.1 or WP_013633824.1

50. Lactose transport via proton aniport (periplasm)
   Lactose [cytosol] + H+ [periplasm] -> H+ [cytosol] + Lactose [periplasm]
   Genes: WP_041537354.1

51. L-Lyxose transport via proton symport (periplasm)
   H+ [periplasm] + L-Lyxose [periplasm] -> H+ [cytosol] + L-Lyxose [cytosol]
   Genes: WP_013634776.1

52. D-Malate transport via proton symport (2 H) (periplasm)
   2 H+ [periplasm] + D-Malate [periplasm] -> 2 H+ [cytosol] + D-Malate [cytosol]
   Genes: WP_013632971.1

53. Malate transport via proton symport (2 H) (periplasm)
   2 H+ [periplasm] + L-Malate [periplasm] -> 2 H+ [cytosol] + L-Malate [cytosol]
   Genes: WP_013632971.1

54. Methanol reversible transport via diffusion (periplasm)
   Methanol [periplasm] <-> Methanol [cytosol]
   Genes: none (spontaneous)

55. L-methionine transport via ABC system (periplasm)
   ATP [cytosol] + H2O [cytosol] + L-Methionine [periplasm] -> ADP [cytosol] + H+ [cytosol] + L-Methionine [cytosol] + Phosphate [cytosol]
   Genes: (WP_013631537.1 and WP_013631538.1) or (WP_013631537.1 and WP_013631538.1 and WP_013631539.1)

56. Ammonium transport out via K+ antiport (periplasm)
   Potassium [cytosol] + Ammonium [periplasm] -> Ammonium [cytosol] + Potassium [periplasm]
   Genes: WP_013631442.1

57. Oxaloacetate transport via proton symport 2 H  periplasm
   2 H+ [periplasm] + Oxaloacetate [periplasm] -> 2 H+ [cytosol] + Oxaloacetate [cytosol]
   Genes: WP_013632971.1

58. Orotate transport via proton symport (2 H) (periplasm)
   2 H+ [periplasm] + Orotate [periplasm] -> 2 H+ [cytosol] + Orotate [cytosol]
   Genes: WP_013632971.1

59. Phosphatidate transport via ABC system (n-C12:0, periplasm)
   ATP [cytosol] + H2O [cytosol] + 1,2-didodecanoyl-sn-glycerol 3-phosphate [cytosol] -> ADP [cytosol] + H+ [cytosol] + Phosphate [cytosol] + 1,2-didodecanoyl-sn-glycerol 3-phosphate [periplasm]
   Genes: WP_013633516.1 or WP_013633824.1

60. Phosphatidate transport via ABC system (n-C14:0, periplasm)
   ATP [cytosol] + H2O [cytosol] + 1,2-ditetradecanoyl-sn-glycerol 3-phosphate [cytosol] -> ADP [cytosol] + H+ [cytosol] + Phosphate [cytosol] + 1,2-ditetradecanoyl-sn-glycerol 3-phosphate [periplasm]
   Genes: WP_013633516.1 or WP_013633824.1

61. Phosphatidate transport via ABC system (n-C14:1, periplasm)
   ATP [cytosol] + H2O [cytosol] + 1,2-ditetradec-7-enoyl-sn-glycerol 3-phosphate [cytosol] -> ADP [cytosol] + H+ [cytosol] + Phosphate [cytosol] + 1,2-ditetradec-7-enoyl-sn-glycerol 3-phosphate [periplasm]
   Genes: WP_013633516.1 or WP_013633824.1

62. Phosphatidate transport via ABC system (n-C16:0, periplasm)
   ATP [cytosol] + H2O [cytosol] + 1,2-dihexadecanoyl-sn-glycerol 3-phosphate [cytosol] -> ADP [cytosol] + H+ [cytosol] + Phosphate [cytosol] + 1,2-dihexadecanoyl-sn-glycerol 3-phosphate [periplasm]
   Genes: WP_013633516.1 or WP_013633824.1

63. Phosphatidate transport via ABC system (n-C16:1, periplasm)
   ATP [cytosol] + H2O [cytosol] + 1,2-dihexadec-9-enoyl-sn-glycerol 3-phosphate [cytosol] -> ADP [cytosol] + H+ [cytosol] + Phosphate [cytosol] + 1,2-dihexadec-9-enoyl-sn-glycerol 3-phosphate [periplasm]
   Genes: WP_013633516.1 or WP_013633824.1

64. Phosphatidate transport via ABC system (n-C18:0, periplasm)
   ATP [cytosol] + H2O [cytosol] + 1,2-dioctadecanoyl-sn-glycerol 3-phosphate [cytosol] -> ADP [cytosol] + H+ [cytosol] + Phosphate [cytosol] + 1,2-dioctadecanoyl-sn-glycerol 3-phosphate [periplasm]
   Genes: WP_013633516.1 or WP_013633824.1

65. Phosphatidate transport via ABC system (n-C18:1, periplasm)
   ATP [cytosol] + H2O [cytosol] + 1,2-dioctadec-11-enoyl-sn-glycerol 3-phosphate [cytosol] -> ADP [cytosol] + H+ [cytosol] + Phosphate [cytosol] + 1,2-dioctadec-11-enoyl-sn-glycerol 3-phosphate [periplasm]
   Genes: WP_013633516.1 or WP_013633824.1

66. Phenylacetic acid transport via sodium symport MSF
   Sodium [periplasm] + Phenylacetic acid [periplasm] <-> Sodium [cytosol] + Phenylacetic acid [cytosol]
   Genes: WP_013631763.1

67. Phosphatidylethanolamine transport via ABC system (n-C12:0, periplasm)
   ATP [cytosol] + H2O [cytosol] + Phosphatidylethanolamine (didodecanoyl, n-C12:0) [cytosol] -> ADP [cytosol] + H+ [cytosol] + Phosphate [cytosol] + Phosphatidylethanolamine (didodecanoyl, n-C12:0) [periplasm]
   Genes: WP_013631831.1 or WP_013633516.1 or WP_013633824.1

68. Phosphatidylethanolamine transport via ABC system (n-C14:0, periplasm)
   ATP [cytosol] + H2O [cytosol] + Phosphatidylethanolamine (ditetradecanoyl, n-C14:0) [cytosol] -> ADP [cytosol] + H+ [cytosol] + Phosphate [cytosol] + Phosphatidylethanolamine (ditetradecanoyl, n-C14:0) [periplasm]
   Genes: WP_013633516.1 or WP_013633824.1

69. Phosphatidylethanolamine transport via ABC system (n-C14:1, periplasm)
   ATP [cytosol] + H2O [cytosol] + Phosphatidylethanolamine (ditetradec-7-enoyl, n-C14:1) [cytosol] -> ADP [cytosol] + H+ [cytosol] + Phosphate [cytosol] + Phosphatidylethanolamine (ditetradec-7-enoyl, n-C14:1) [periplasm]
   Genes: WP_013633516.1 or WP_013633824.1

70. Phosphatidylethanolamine transport via ABC system (n-C16:0, periplasm)
   ATP [cytosol] + H2O [cytosol] + Phosphatidylethanolamine (dihexadecanoyl, n-C16:0) [cytosol] -> ADP [cytosol] + H+ [cytosol] + Phosphate [cytosol] + Phosphatidylethanolamine (dihexadecanoyl, n-C16:0) [periplasm]
   Genes: WP_013631831.1 or WP_013633516.1 or WP_013633824.1

71. Phosphatidylethanolamine transport via ABC system (n-C16:1, periplasm)
   ATP [cytosol] + H2O [cytosol] + Phosphatidylethanolamine (dihexadec-9enoyl, n-C16:1) [cytosol] -> ADP [cytosol] + H+ [cytosol] + Phosphate [cytosol] + Phosphatidylethanolamine (dihexadec-9enoyl, n-C16:1) [periplasm]
   Genes: WP_013631831.1 or WP_013633516.1 or WP_013633824.1

72. Phosphatidylethanolamine transport via ABC system (n-C18:0, periplasm)
   ATP [cytosol] + H2O [cytosol] + Phosphatidylethanolamine (dioctadecanoyl, n-C18:0) [cytosol] -> ADP [cytosol] + H+ [cytosol] + Phosphate [cytosol] + Phosphatidylethanolamine (dioctadecanoyl, n-C18:0) [periplasm]
   Genes: WP_013631831.1 or WP_013633516.1 or WP_013633824.1

73. Phosphatidylethanolamine transport via ABC system (n-C18:1, periplasm)
   ATP [cytosol] + H2O [cytosol] + Phosphatidylethanolamine (dioctadec-11-enoyl, n-C18:1) [cytosol] -> ADP [cytosol] + H+ [cytosol] + Phosphate [cytosol] + Phosphatidylethanolamine (dioctadec-11-enoyl, n-C18:1) [periplasm]
   Genes: WP_013631831.1 or WP_013633516.1 or WP_013633824.1

74. Phosphatidylglycerol transport via ABC system (n-C14:1, periplasm)
   ATP [cytosol] + H2O [cytosol] + Phosphatidylglycerol (ditetradec-7-enoyl, n-C14:1) [cytosol] -> ADP [cytosol] + H+ [cytosol] + Phosphate [cytosol] + Phosphatidylglycerol (ditetradec-7-enoyl, n-C14:1) [periplasm]
   Genes: WP_013633516.1 or WP_013633824.1

75. Phosphatidylglycerophosphate transport via ABC system (n-C12:0, periplasm)
   ATP [cytosol] + H2O [cytosol] + Phosphatidylglycerophosphate (didodecanoyl, n-C12:0) [cytosol] -> ADP [cytosol] + H+ [cytosol] + Phosphate [cytosol] + Phosphatidylglycerophosphate (didodecanoyl, n-C12:0) [periplasm]
   Genes: WP_013631831.1 or WP_013633516.1 or WP_013633824.1

76. Phosphatidylglycerophosphate transport via ABC system (n-C14:0, periplasm)
   ATP [cytosol] + H2O [cytosol] + Phosphatidylglycerophosphate (ditetradecanoyl, n-C14:0) [cytosol] -> ADP [cytosol] + H+ [cytosol] + Phosphate [cytosol] + Phosphatidylglycerophosphate (ditetradecanoyl, n-C14:0) [periplasm]
   Genes: WP_013633516.1 or WP_013633824.1

77. Phosphatidylglycerophosphate transport via ABC system (n-C16:1, periplasm)
   ATP [cytosol] + H2O [cytosol] + Phosphatidylglycerophosphate (dihexadec-9-enoyl, n-C16:1) [cytosol] -> ADP [cytosol] + H+ [cytosol] + Phosphate [cytosol] + Phosphatidylglycerophosphate (dihexadec-9-enoyl, n-C16:1) [periplasm]
   Genes: WP_013631831.1 or WP_013633516.1 or WP_013633824.1

78. Phosphatidylglycerophosphate transport via ABC system (n-C18:1, periplasm)
   ATP [cytosol] + H2O [cytosol] + Phosphatidylglycerophosphate (dioctadec-11-enoyl, n-C18:1) [cytosol] -> ADP [cytosol] + H+ [cytosol] + Phosphate [cytosol] + Phosphatidylglycerophosphate (dioctadec-11-enoyl, n-C18:1) [periplasm]
   Genes: WP_013631831.1 or WP_013633516.1 or WP_013633824.1

79. Protoheme transport via ABC system (periplasm), EC 3.6.3.41
   ATP [cytosol] + H2O [cytosol] + Protoheme [cytosol] -> ADP [cytosol] + H+ [cytosol] + Phosphate [cytosol] + Protoheme [periplasm]
   Genes: WP_013632885.1 and WP_013633085.1 and WP_041537405.1

80. Inorganic diphosphatase (one proton translocation) (periplasm), EC 3.6.1.1
   H2O [cytosol] + Diphosphate [cytosol] -> 2 Phosphate [cytosol] + H+ [periplasm]
   Genes: WP_013632970.1

81. Na+/Propionate symporter (periplasm)
   Sodium [periplasm] + Propionate (n-C3:0) [periplasm] -> Sodium [cytosol] + Propionate (n-C3:0) [cytosol]
   Genes: WP_013631842.1

82. L-proline reversible transport via proton symport (periplasm)
   H+ [periplasm] + L-Proline [periplasm] <-> H+ [cytosol] + L-Proline [cytosol]
   Genes: WP_013631357.1

83. Na+/Proline-L symporter (periplasm)
   Sodium [periplasm] + L-Proline [periplasm] -> Sodium [cytosol] + L-Proline [cytosol]
   Genes: WP_013631842.1

84. L-rhamnose transport via proton symport (periplasm)
   H+ [periplasm] + L-Rhamnose [periplasm] -> H+ [cytosol] + L-Rhamnose [cytosol]
   Genes: WP_013634776.1

85. Shikimate transport in via proton symport (periplasm)
   H+ [periplasm] + Shikimate [periplasm] -> H+ [cytosol] + Shikimate [cytosol]
   Genes: WP_013631357.1

86. Succinate transport via proton symport (2 H) (periplasm)
   2 H+ [periplasm] + Succinate [periplasm] -> 2 H+ [cytosol] + Succinate [cytosol]
   Genes: WP_013632971.1

87. L-arabinose transport via ABC system (periplasm), EC 3.6.3.17
   ATP [cytosol] + H2O [cytosol] + L-Arabinose [periplasm] -> ADP [cytosol] + L-Arabinose [cytosol] + H+ [cytosol] + Phosphate [cytosol]

88. L-arabinose transport via proton antiport (periplasm)
   L-Arabinose [cytosol] + H+ [periplasm] -> H+ [cytosol] + L-Arabinose [periplasm]
   Genes: WP_041537354.1

89. Arsenate reversible transport via symport (periplasm)
   H+ [periplasm] + Arsenate [periplasm] <-> Arsenate [cytosol] + H+ [cytosol]
   Genes: WP_013634009.1

90. Arsenate transporter via sodium antiport (periplasm)
   Arsenate [cytosol] + Sodium [periplasm] -> Sodium [cytosol] + Arsenate [periplasm]
   Genes: WP_013632935.1

91. Indole transport via proton symport, irreversible (periplasm)
   H+ [cytosol] + Indole [cytosol] -> H+ [periplasm] + Indole [periplasm]
   Genes: WP_013634176.1 or (WP_013632489.1 and WP_013634177.1) or (WP_013634176.1 and WP_013634177.1) or (WP_013633471.1 and WP_013634176.1 and WP_013634177.1)

92. Indole transport via proton symport, reversible (periplasm)
   H+ [periplasm] + Indole [periplasm] <-> H+ [cytosol] + Indole [cytosol]

93. Melibiose transport in via symport (periplasm)
   H+ [periplasm] + Melibiose [periplasm] -> H+ [cytosol] + Melibiose [cytosol]

94. Melibiose transport in via antiport (periplasm)
   Melibiose [cytosol] + H+ [periplasm] -> H+ [cytosol] + Melibiose [periplasm]
   Genes: WP_041537354.1

Subsystem: Transport, Inner Membrane